MapMan bin: Protein biosynthesis > ribosome biogenesis > rRNA biosynthesis > post-transcriptional rRNA modification > pseudouridylation > H/ACA small nucleolar ribonucleoprotein (snoRNP) rRNA pseudouridylation complex > pseudouridine synthase component Nap57/CBF5
Species: Gossypium hirsutum
Database: MapMan bin assignment (PLAZA 5.0)
Identifier: 17.1.1.2.2.1.1
Parent bin: Protein biosynthesis > ribosome biogenesis > rRNA biosynthesis > post-transcriptional rRNA modification > pseudouridylation > H/ACA small nucleolar ribonucleoprotein (snoRNP) rRNA pseudouridylation complex

Genes assigned to this bin (2):
- Gohir.D09G115800
- Gohir.A09G119600
